A KEGG organism pathway
Organism: Diaphorobacter sp. HDW4A (Prokaryotes > Bacteria > Betaproteobacteria > Diaphorobacter)
Derived from the reference map by orthology, which does not show that the pathway is active here.

Reaction sequence 1:
(1) Catechol => 2-Hydroxymuconate semialdehyde. Catechol + Oxygen <=> 2-Hydroxymuconate semialdehyde (R00816, EC 1.13.11.2). Catalysed by catechol 2,3-dioxygenase: G7047_01695.
(2) 2-Hydroxymuconate semialdehyde => 2-Hydroxymuconate. 2-Hydroxymuconate semialdehyde + NAD+ + H2O <=> 2-Hydroxymuconate + NADH + H+ (R02762, EC 1.2.1.85). Catalysed by aminomuconate-semialdehyde/2-hydroxymuconate-6-semialdehyde dehydrogenase: G7047_01680, G7047_06960.
(3) 2-Hydroxymuconate <=> gamma-Oxalocrotonate (R03966, EC 5.3.2.6). Catalysed by 4-oxalocrotonate tautomerase: G7047_21130, G7047_23645, G7047_01655.
(4) gamma-Oxalocrotonate => 2-Hydroxy-2,4-pentadienoate. gamma-Oxalocrotonate <=> 2-Hydroxy-2,4-pentadienoate + CO2 (R02602, EC 4.1.1.77). Catalysed by 2-oxo-3-hexenedioate decarboxylase: dmpH (G7047_01665), G7047_06945.
* Alternative to steps 2-4: 2-Hydroxymuconate semialdehyde => 2-Hydroxy-2,4-pentadienoate. 2-Hydroxy-2,4-pentadienoate + Formate <=> 2-Hydroxymuconate semialdehyde + H2O (R02604, EC 3.7.1.9). Catalysed by 2-hydroxymuconate-semialdehyde hydrolase: G7047_01675.
(5) 2-Hydroxy-2,4-pentadienoate => 4-Hydroxy-2-oxopentanoate. 2-Hydroxy-2,4-pentadienoate + H2O <=> 4-Hydroxy-2-oxopentanoate (R02601, EC 4.2.1.80). Catalysed by 2-keto-4-pentenoate hydratase: G7047_24325, mhpD (G7047_03380), mhpD (G7047_06710), G7047_06950, G7047_12130; 2-oxopent-4-enoate/cis-2-oxohex-4-enoate hydratase: dmpE (G7047_01670), G7047_09705.
(6) 4-Hydroxy-2-oxopentanoate => Pyruvate + Acetaldehyde. Acetaldehyde + Pyruvate <=> 4-Hydroxy-2-oxopentanoate (R00750, EC 4.1.3.39). Catalysed by 4-hydroxy 2-oxovalerate aldolase: dmpG (G7047_22420); 4-hydroxy-2-oxovalerate/4-hydroxy-2-oxohexanoate aldolase: dmpG (G7047_09695).
(7) Acetaldehyde <=> Acetyl-CoA. Acetaldehyde + CoA + NAD+ <=> Acetyl-CoA + NADH + H+ (R00228, EC 1.2.1.10). Catalysed by acetaldehyde dehydrogenase: G7047_22425; acetaldehyde/propanal dehydrogenase: G7047_09700.
(8) New starting compound: 4-Methylcatechol => 2-Hydroxy-5-methyl-cis,cis-muconic semialdehyde. 4-Methylcatechol + Oxygen <=> 2-Hydroxy-5-methyl-cis,cis-muconic semialdehyde (R05295, EC 1.13.11.2). Catalysed by catechol 2,3-dioxygenase: G7047_01695.
(9) 2-Hydroxy-5-methyl-cis,cis-muconic semialdehyde => 2-Hydroxy-5-methyl-cis,cis-muconate. 2-Hydroxy-5-methyl-cis,cis-muconic semialdehyde + NAD+ + H2O <=> 2-Hydroxy-5-methyl-cis,cis-muconate + NADH + H+ (R05353, EC 1.2.1.85). Catalysed by aminomuconate-semialdehyde/2-hydroxymuconate-6-semialdehyde dehydrogenase: G7047_01680, G7047_06960.
(10) 2-Hydroxy-5-methyl-cis,cis-muconate <=> 2-Oxo-5-methyl-cis-muconate (R05389, EC 5.3.2.6). Catalysed by 4-oxalocrotonate tautomerase: G7047_21130, G7047_23645, G7047_01655.
(11) 2-Oxo-5-methyl-cis-muconate => 2-Hydroxy-cis-hex-2,4-dienoate. 2-Oxo-5-methyl-cis-muconate <=> 2-Hydroxy-cis-hex-2,4-dienoate + CO2 (R05374, EC 4.1.1.77). Catalysed by 2-oxo-3-hexenedioate decarboxylase: dmpH, G7047_06945.
* Alternative to steps 9-11: 2-Hydroxy-5-methyl-cis,cis-muconic semialdehyde => 2-Hydroxy-cis-hex-2,4-dienoate. 2-Hydroxy-5-methyl-cis,cis-muconic semialdehyde + H2O <=> Formate + 2-Hydroxy-cis-hex-2,4-dienoate (R05865, EC 3.7.1.9). Catalysed by 2-hydroxymuconate-semialdehyde hydrolase: G7047_01675.
(12) 2-Hydroxy-cis-hex-2,4-dienoate => 4-Hydroxy-2-oxohexanoic acid. 2-Hydroxy-cis-hex-2,4-dienoate + H2O <=> 4-Hydroxy-2-oxohexanoic acid (R05864, EC 4.2.1.132). Catalysed by 2-oxopent-4-enoate/cis-2-oxohex-4-enoate hydratase: dmpE, G7047_09705.
(13) 4-Hydroxy-2-oxohexanoic acid => Pyruvate + Propanal. Propanal + Pyruvate <=> 4-Hydroxy-2-oxohexanoic acid (R05298, EC 4.1.3.43). Catalysed by 4-hydroxy-2-oxovalerate/4-hydroxy-2-oxohexanoate aldolase: dmpG.
(14) Propanal <=> Propanoyl-CoA. Propanal + NAD+ + CoA <=> Propanoyl-CoA + NADH + H+ (R09097, EC 1.2.1.87). Catalysed by acetaldehyde/propanal dehydrogenase: G7047_09700.

Reaction sequence 2:
(1) Benzoate => (1R,6S)-1,6-Dihydroxycyclohexa-2,4-diene-1-carboxylate. Benzoate + NADH + H+ + Oxygen <=> (1R,6S)-1,6-Dihydroxycyclohexa-2,4-diene-1-carboxylate + NAD+ (R05621, EC 1.14.12.10). Catalysed by benzoate/toluate 1,2-dioxygenase subunit alpha: G7047_12835; benzoate/toluate 1,2-dioxygenase subunit beta: benB (G7047_12830); benzoate/toluate 1,2-dioxygenase reductase component: G7047_12825.
(2) (1R,6S)-1,6-Dihydroxycyclohexa-2,4-diene-1-carboxylate => Catechol. (1R,6S)-1,6-Dihydroxycyclohexa-2,4-diene-1-carboxylate + NAD+ <=> Catechol + NADH + CO2 + H+ (R00813, EC 1.3.1.25). Catalysed by dihydroxycyclohexadiene carboxylate dehydrogenase: G7047_12820.
(3) New starting compound: Toluate => cis-1,2-Dihydroxy-4-methylcyclohexa-3,5-diene-1-carboxylate. Toluate + Oxygen + NADH + H+ <=> cis-1,2-Dihydroxy-4-methylcyclohexa-3,5-diene-1-carboxylate + NAD+ (R05290, EC 1.14.12.-). Catalysed by benzoate/toluate 1,2-dioxygenase subunit alpha: G7047_12835; benzoate/toluate 1,2-dioxygenase subunit beta: benB; benzoate/toluate 1,2-dioxygenase reductase component: G7047_12825.
(4) cis-1,2-Dihydroxy-4-methylcyclohexa-3,5-diene-1-carboxylate => 4-Methylcatechol. cis-1,2-Dihydroxy-4-methylcyclohexa-3,5-diene-1-carboxylate + NAD+ <=> 4-Methylcatechol + CO2 + NADH + H+ (R05292, EC 1.3.1.67). Catalysed by dihydroxycyclohexadiene carboxylate dehydrogenase: G7047_12820.
(5) New starting compound: o-Toluate => 1,2-Dihydroxy-6-methylcyclohexa-3,5-dienecarboxylate. o-Toluate + Oxygen + NADH + H+ <=> 1,2-Dihydroxy-6-methylcyclohexa-3,5-dienecarboxylate + NAD+ (R05428, EC 1.14.12.-). Catalysed by benzoate/toluate 1,2-dioxygenase subunit alpha: G7047_12835; benzoate/toluate 1,2-dioxygenase subunit beta: benB; benzoate/toluate 1,2-dioxygenase reductase component: G7047_12825.
(6) 1,2-Dihydroxy-6-methylcyclohexa-3,5-dienecarboxylate => 2,3-Dihydroxytoluene. 1,2-Dihydroxy-6-methylcyclohexa-3,5-dienecarboxylate + NAD+ <=> 2,3-Dihydroxytoluene + NADH + CO2 + H+ (R05314, EC 1.3.1.68). Catalysed by dihydroxycyclohexadiene carboxylate dehydrogenase: G7047_12820.
(7) New starting compound: m-Methylbenzoate => 1,6-Dihydroxy-5-methylcyclohexa-2,4-dienecarboxylate. m-Methylbenzoate + NADH + Oxygen + H+ <=> 1,6-Dihydroxy-5-methylcyclohexa-2,4-dienecarboxylate + NAD+ (R05665, EC 1.14.12.-). Catalysed by benzoate/toluate 1,2-dioxygenase subunit alpha: G7047_12835; benzoate/toluate 1,2-dioxygenase subunit beta: benB; benzoate/toluate 1,2-dioxygenase reductase component: G7047_12825.
(8) 1,6-Dihydroxy-5-methylcyclohexa-2,4-dienecarboxylate => 2,3-Dihydroxytoluene. 1,6-Dihydroxy-5-methylcyclohexa-2,4-dienecarboxylate + NAD+ <=> 2,3-Dihydroxytoluene + CO2 + NADH + H+ (R05309, EC 1.3.1.-). Catalysed by dihydroxycyclohexadiene carboxylate dehydrogenase: G7047_12820.

Further reactions:
* p-Tolualdehyde => Toluate. p-Tolualdehyde + NADP+ + H2O <=> Toluate + NADPH + H+ (R05289, EC 1.2.1.28). Catalysed by benzaldehyde dehydrogenase (NAD): G7047_21875.
* 2-Methylbenzaldehyde => o-Toluate. 2-Methylbenzaldehyde + NADP+ + H2O <=> o-Toluate + NADPH + H+ (R05663, EC 1.2.1.28). Catalysed by benzaldehyde dehydrogenase (NAD): G7047_21875.
* 3-Methylbenzaldehyde => m-Methylbenzoate. 3-Methylbenzaldehyde + NADP+ + H2O <=> m-Methylbenzoate + NADPH + H+ (R05664, EC 1.2.1.28). Catalysed by benzaldehyde dehydrogenase (NAD): G7047_21875.
* Toluate => cis-1,2-Dihydroxy-4-methylcyclohexa-3,5-diene-1-carboxylate. Toluate + Oxygen + NADPH + H+ <=> cis-1,2-Dihydroxy-4-methylcyclohexa-3,5-diene-1-carboxylate + NADP+ (R05291, EC 1.14.12.-). Catalysed by benzoate/toluate 1,2-dioxygenase subunit alpha: G7047_12835; benzoate/toluate 1,2-dioxygenase subunit beta: benB; benzoate/toluate 1,2-dioxygenase reductase component: G7047_12825.
* cis-1,2-Dihydroxy-4-methylcyclohexa-3,5-diene-1-carboxylate => 4-Methylcatechol. cis-1,2-Dihydroxy-4-methylcyclohexa-3,5-diene-1-carboxylate + NADP+ <=> 4-Methylcatechol + CO2 + NADPH + H+ (R05293, EC 1.3.1.67). Catalysed by dihydroxycyclohexadiene carboxylate dehydrogenase: G7047_12820.
* 2,3-Dihydroxytoluene => 2-Hydroxy-6-keto-2,4-heptadienoate. 2,3-Dihydroxytoluene + Oxygen <=> 2-Hydroxy-6-keto-2,4-heptadienoate (R04089, EC 1.13.11.2). Catalysed by catechol 2,3-dioxygenase: G7047_01695.

Name of this pathway: Xylene degradation - Diaphorobacter sp. HDW4A
KEGG pathway dih00622
Class: Metabolism > Xenobiotics biodegradation and metabolism

Modules complete in this genome:
* Benzoate degradation, benzoate => catechol / methylbenzoate => methylcatechol (M00551)
* Catechol meta-cleavage, catechol => acetyl-CoA / 4-methylcatechol => propanoyl-CoA (M00569)
